PPAT: predicted functional interactions
Reactome functional interaction network. Organism: Homo sapiens.

PPAT has a predicted functional interaction (classifier score) with GART (0.90), IMPDH2 (0.89), PAICS (0.93), PFAS (0.95), PRPS1 (0.92), PRPS2 (0.95).